Organism: Homo sapiens

Predicted complexes listed under this subunit:
[this subunit], EIF1AD, SCLY [hu.MAP3]
PNP, [this subunit], TFB2M [CFinder, Compleat]
CASQ2, [this subunit], CCDC8, EPB41L4B, KLHL11 [hu.MAP3]
[this subunit], ZNF672, ZNF57, KCTD17, REPIN1, NLRP1, THAP9, ZNF358 [hu.MAP3]
[this subunit], ZNF672, CDC42BPA, ZNF57, KCTD17, FAM89A, NLRP1, THAP9, ZNF358, NARF, ZMYND8 [hu.MAP3]

Subunit: TFAM